Phosphatidylcholine biosynthesis in Ursus maritimus

Class: Phospholipid metabolism. Proteins placed by automatic annotation (unreviewed entries).

Sub-pathway: phosphatidylcholine from phosphocholine
Step 1 of 2: choline-phosphate cytidylyltransferase (EC 2.7.7.15). Genes: PCYT1A (A0A384DHT3), PCYT1B (A0A8M1G0Y2)
  phosphocholine + CTP + H(+) = CDP-choline + diphosphate [RHEA:18997]

Not placed at a step:
Member: phosphatidylethanolamine N-methyltransferase (EC 2.1.1.17); phosphatidyl-N-methylethanolamine N-methyltransferase (EC 2.1.1.71). Genes: PEMT (A0A8M1FRU3)
  a 1,2-diacyl-sn-glycero-3-phosphoethanolamine + S-adenosyl-L-methionine = a 1,2-diacyl-sn-glycero-3-phospho-N-methylethanolamine + S-adenosyl-L-homocysteine + H(+) [RHEA:11164]
  a 1,2-diacyl-sn-glycero-3-phospho-N-methylethanolamine + S-adenosyl-L-methionine = a 1,2-diacyl-sn-glycero-3-phospho-N,N-dimethylethanolamine + S-adenosyl-L-homocysteine + H(+) [RHEA:32735]
  a 1,2-diacyl-sn-glycero-3-phospho-N,N-dimethylethanolamine + S-adenosyl-L-methionine = a 1,2-diacyl-sn-glycero-3-phosphocholine + S-adenosyl-L-homocysteine + H(+) [RHEA:32739]
  1,2-di-(9Z,12Z,15Z-octadecatrienoyl)-sn-glycero-3-phospho-N-methylethanolamine + S-adenosyl-L-methionine = 1,2-di-(9Z,12Z,15Z-octadecatrienoyl)-sn-glycero-3-phospho-N,N-dimethylethanolamine + S-adenosyl-L-homocysteine + H(+) [RHEA:70755]
  1-hexadecanoyl-2-(4Z,7Z,10Z,13Z,16Z,19Z-docosahexaenoyl)-sn-glycero-3-phospho-N-methylethanolamine + S-adenosyl-L-methionine = 1-hexadecanoyl-2-(4Z,7Z,10Z,13Z,16Z,19Z-docosahexaenoyl)-sn-glycero-3-phospho-N,N-dimethylethanolamine + S-adenosyl-L-homocysteine + H(+) [RHEA:70767]
  1,2-di-(9Z-octadecenoyl)-sn-glycero-3-phosphoethanolamine + S-adenosyl-L-methionine = 1,2-di-(9Z-octadecenoyl)-sn-glycero-3-phospho-N-methylethanolamine + S-adenosyl-L-homocysteine + H(+) [RHEA:70619]
  1,2-di-(9Z-octadecenoyl)-sn-glycero-3-phospho-N-methylethanolamine + S-adenosyl-L-methionine = 1,2-di-(9Z-octadecenoyl)-sn-glycero-3-phospho-N,N-dimethylethanolamine + S-adenosyl-L-homocysteine + H(+) [RHEA:46112]
  1-hexadecanoyl-2-(4Z,7Z,10Z,13Z,16Z,19Z-docosahexaenoyl)-sn-glycero-3-phospho-N,N-dimethylethanolamine + S-adenosyl-L-methionine = 1-hexadecanoyl-2-(4Z,7Z,10Z,13Z,16Z,19Z-docosahexaenoyl)-sn-glycero-3-phosphocholine + S-adenosyl-L-homocysteine + H(+) [RHEA:70771]
  1,2-di-(9Z,12Z,15Z-octadecatrienoyl)-sn-glycero-3-phospho-N,N-dimethylethanolamine + S-adenosyl-L-methionine = 1,2-di-(9Z,12Z,15Z-octadecatrienoyl)-sn-glycero-3-phosphocholine + S-adenosyl-L-homocysteine + H(+) [RHEA:70759]
  1,2-di-(9Z,12Z-octadecadienoyl)-sn-glycero-3-phospho-N-methylethanolamine + S-adenosyl-L-methionine = 1,2-di-(9Z,12Z-octadecadienoyl)-sn-glycero-3-phospho-N,N-dimethylethanolamine + S-adenosyl-L-homocysteine + H(+) [RHEA:70743]
  1,2-di-(9Z,12Z-octadecadienoyl)-sn-glycero-3-phospho-N,N-dimethylethanolamine + S-adenosyl-L-methionine = 1,2-di-(9Z,12Z-octadecadienoyl)-sn-glycero-3-phosphocholine + S-adenosyl-L-homocysteine + H(+) [RHEA:70747]
  1,2-di-(9Z-octadecenoyl)-sn-glycero-3-phospho-N,N-dimethylethanolamine + S-adenosyl-L-methionine = 1,2-di-(9Z-octadecenoyl)-sn-glycero-3-phosphocholine + S-adenosyl-L-homocysteine + H(+) [RHEA:70623]
  1,2-di-(9Z,12Z-octadecadienoyl)-sn-glycero-3-phosphoethanolamine + S-adenosyl-L-methionine = 1,2-di-(9Z,12Z-octadecadienoyl)-sn-glycero-3-phospho-N-methylethanolamine + S-adenosyl-L-homocysteine + H(+) [RHEA:70739]
  1-hexadecanoyl-2-(4Z,7Z,10Z,13Z,16Z,19Z-docosahexaenoyl)-sn-glycero-3-phosphoethanolamine + S-adenosyl-L-methionine = 1-hexadecanoyl-2-(4Z,7Z,10Z,13Z,16Z,19Z-docosahexaenoyl)-sn-glycero-3-phospho-N-methylethanolamine + S-adenosyl-L-homocysteine + H(+) [RHEA:70763]
  1,2-di-(9Z,12Z,15Z-octadecatrienoyl)-sn-glycero-3-phosphoethanolamine + S-adenosyl-L-methionine = 1,2-di-(9Z,12Z,15Z-octadecatrienoyl)-sn-glycero-3-phospho-N-methylethanolamine + S-adenosyl-L-homocysteine + H(+) [RHEA:70751]
